# Chromatin organisation > DNA methylation > RNA-directed DNA methylation (RdDM) pathway > DNA methylation accessory complex (DDR) > component DRD1

Organism: Glycine max
Source: MapMan bin assignment (MapMan store resource 533)

Genes assigned to this bin (2):
- LOC100780454 (protein CHROMATIN REMODELING 35)
- LOC100795356 (protein CHROMATIN REMODELING 35)

Identifier: 12.5.1.14.1
Parent bin: Chromatin organisation > DNA methylation > RNA-directed DNA methylation (RdDM) pathway > DNA methylation accessory complex (DDR)
